mRNA decay by 5' to 3' exoribonuclease

Organism: Schizosaccharomyces pombe
Source: Reactome R-SPO-430039; GO: nuclear-transcribed mRNA catabolic process, deadenylation-dependent decay (GO:0000288)

Inferred computationally, by protein orthology, from the curated human pathway; names of forms and residue numbers follow that pathway's proteins.

Parent pathway: Deadenylation-dependent mRNA decay

References, PMID: 16141059, 19239894, 17245413, 15475613, 20584987, 11283721, 14749774

Steps:

(1) Lsm1-7 Complex binds deadenylated mRNA
Inputs: mature mRNA (eukaryotic, capped and deadenylated) + Lsm1-7 Complex
Outputs: Deadenylated mRNA:Lsm1-7 Complex
Location: cytosol
Where:
  Lsm1-7 Complex = complex of LSM1, LSM4, LSM7, pdc2, LSM2, LSM3, LSM5, LSM6
  Deadenylated mRNA:Lsm1-7 Complex = complex of mature mRNA (eukaryotic, capped and deadenylated), Lsm1-7 Complex
References, PMID: 15231747, 15711010, 16141059, 19239894, 17245413, 15475613, 11283721, 19279404, 16051491, 14749774

Genes (8): lsm1, lsm2, lsm3, lsm4, lsm5, lsm6, lsm7, pdc2